LPS core biosynthesis in Proteus myxofaciens ATCC 19692

Class: Bacterial outer membrane biogenesis. Proteins placed by automatic annotation (unreviewed entries).

Member: ADP-glyceromanno-heptose 6-epimerase (EC 5.1.3.20). Genes: hldD (M983_1719, A0A198FUX0)
  ADP-D-glycero-beta-D-manno-heptose = ADP-L-glycero-beta-D-manno-heptose [RHEA:17577]
Member: D-glycero-beta-D-manno-heptose 1-phosphate adenylyltransferase (EC 2.7.7.70); D-glycero-beta-D-manno-heptose-7-phosphate kinase (EC 2.7.1.167). Genes: hldE (M983_1177, A0A198G8I3)
  D-glycero-beta-D-manno-heptose 1-phosphate + ATP + H(+) = ADP-D-glycero-beta-D-manno-heptose + diphosphate [RHEA:27465]
  D-glycero-beta-D-manno-heptose 7-phosphate + ATP = D-glycero-beta-D-manno-heptose 1,7-bisphosphate + ADP + H(+) [RHEA:27473]
Member: lipid IVA 3-deoxy-D-manno-octulosonic acid transferase (EC 2.4.99.12); (Kdo)-lipid IVA 3-deoxy-D-manno-octulosonic acid transferase (EC 2.4.99.13). Genes: M983_1711 (A0A198FV89)
  lipid IVA (E. coli) + CMP-3-deoxy-beta-D-manno-octulosonate = alpha-Kdo-(2->6)-lipid IVA (E. coli) + CMP + H(+) [RHEA:28066]
  alpha-Kdo-(2->6)-lipid IVA (E. coli) + CMP-3-deoxy-beta-D-manno-octulosonate = alpha-Kdo-(2->4)-alpha-Kdo-(2->6)-lipid IVA (E. coli) + CMP + H(+) [RHEA:28062]
